Bacteriochlorophyll biosynthesis (light-independent) in Rhodovulum steppense

Class: Porphyrin-containing compound metabolism. Proteins placed by automatic annotation (unreviewed entries).

Member: ferredoxin:protochlorophyllide reductase (ATP-dependent) (EC 1.3.7.7). Genes: bchL (EV216_10399, A0A4R1Z0D3), bchB (EV216_103101, A0A4R1Z1F2), bchN (EV216_103102, A0A4V2R549)
  chlorophyllide a + oxidized 2[4Fe-4S]-[ferredoxin] + 2 ADP + 2 phosphate = protochlorophyllide a + reduced 2[4Fe-4S]-[ferredoxin] + 2 ATP + 2 H2O [RHEA:28202]
Member: magnesium-protoporphyrin IX monomethyl ester (oxidative) cyclase (EC 1.14.13.81). Genes: acsF (EV216_10392, A0A4V2R530)
  Mg-protoporphyrin IX 13-monomethyl ester + 3 NADPH + 3 O2 + 2 H(+) = 3,8-divinyl protochlorophyllide a + 3 NADP(+) + 5 H2O [RHEA:33235]
